L-threonine degradation via oxydo-reductase pathway in Prosthecobacter vanneervenii

Class: Amino-acid degradation. Proteins placed by automatic annotation (unreviewed entries).

Sub-pathway: glycine from L-threonine
Step 1 of 2: L-threonine 3-dehydrogenase (EC 1.1.1.103). Genes: tdh (HNQ65_004909, A0A7W8DMD1)
  L-threonine + NAD(+) = (2S)-2-amino-3-oxobutanoate + NADH + H(+) [RHEA:13161]
Step 2 of 2: glycine C-acetyltransferase (EC 2.3.1.29). Genes: kbl (HNQ65_004906, A0A7W7YFM6)
  glycine + acetyl-CoA = (2S)-2-amino-3-oxobutanoate + CoA [RHEA:20736]
